Organism: Chenopodium quinoa
Source: MapMan bin assignment (MapMan store resource 546)

Genes assigned to this bin (4):
aur62012681-ra aur62021379-ra aur62021975-ra aur62033297-ra

MapMan bin: Protein homeostasis > ubiquitin-proteasome system > membrane-associated protein degradation > ER-associated protein degradation (ERAD) > substrate extraction > membrane protein retrotranslocase (DFM1)
Identifier: 19.2.4.2.2.2
Parent bin: Protein homeostasis > ubiquitin-proteasome system > membrane-associated protein degradation > ER-associated protein degradation (ERAD) > substrate extraction
